One subsystem of Gut microbiome atlas model msp_0718, a genome-scale metabolic model of unclassified Rhodospirillales (metagenomic species pangenome msp_0718): 3 reactions.
The model file names no subsystems; reactions are grouped by the subsystem or pathway that their identifiers have in BiGG, VMH, KEGG or MetaCyc, so a group may be only a fragment of its pathway.

1. Indole-3-acetaldehyde:NAD+ oxidoreductase, EC 1.2.1.3
   H2O + NAD + Indoleacetaldehyde → NADH + 2 H+ + Indoleacetate  (cytosol)

2. Indole-3-acetamide amidohydrolase, EC 3.5.1.4
   H2O + Indole-3-acetamide → NH3 + Indoleacetate  (cytosol)

3. 5-Hydroxyindoleacetaldehyde:NAD+ oxidoreductase, EC 1.2.1.3
   H2O + NAD + 5-Hydroxyindoleacetaldehyde → NADH + 2 H+ + 5-Hydroxyindoleacetate  (cytosol)

Subsystem: Tryptophan metabolism